Regulon: Cucsa.142750 targets
Species: Cucumis sativus
Database: PlantRegMap
Method: promoter scan with the factor's binding motif, no further support

Genes with the motif in their promoter (178):
Cucsa.350910, Cucsa.213510, Cucsa.231860, Cucsa.103750, Cucsa.165550, Cucsa.212490, Cucsa.271610, Cucsa.096130, Cucsa.245560, Cucsa.245350, Cucsa.049090, Cucsa.172890, Cucsa.047570, Cucsa.332500, Cucsa.283580, Cucsa.089780, Cucsa.392780, Cucsa.308570, Cucsa.288800, Cucsa.111940, Cucsa.120730, Cucsa.034480, Cucsa.059830, Cucsa.079050, Cucsa.032990,
Cucsa.177040, Cucsa.160440, Cucsa.298380, Cucsa.285260, Cucsa.110040, Cucsa.174670, Cucsa.281030, Cucsa.317890, Cucsa.366390, Cucsa.302390, Cucsa.089840, Cucsa.197500, Cucsa.253210, Cucsa.398090, Cucsa.378860, Cucsa.052870, Cucsa.142950, Cucsa.319810, Cucsa.153190, Cucsa.079860, Cucsa.228240, Cucsa.231820, Cucsa.184520, Cucsa.033050, Cucsa.059750,
Cucsa.202340, Cucsa.018090, Cucsa.374160, Cucsa.079940, Cucsa.151930, Cucsa.251340, Cucsa.060660, Cucsa.044100, Cucsa.242580, Cucsa.381930, Cucsa.339660, Cucsa.337200, Cucsa.138430, Cucsa.196260, Cucsa.016530, Cucsa.350600, Cucsa.274680, Cucsa.050050, Cucsa.139360, Cucsa.202460, Cucsa.284270, Cucsa.106950, Cucsa.292630, Cucsa.165800, Cucsa.124830,
Cucsa.046970, Cucsa.059730, Cucsa.122650, Cucsa.320610, Cucsa.319720, Cucsa.320130, Cucsa.338400, Cucsa.299570, Cucsa.284440, Cucsa.264080, Cucsa.031240.2, Cucsa.276260, Cucsa.340490, Cucsa.073110, Cucsa.241580, Cucsa.113440, Cucsa.319330, Cucsa.119080, Cucsa.379210, Cucsa.123460, Cucsa.320200, Cucsa.097940, Cucsa.046630, Cucsa.119470, Cucsa.387730,
Cucsa.340820, Cucsa.249960, Cucsa.121790, Cucsa.148550, Cucsa.312560, Cucsa.032940, Cucsa.119840, Cucsa.353880, Cucsa.119980, Cucsa.232580, Cucsa.151220, Cucsa.251520, Cucsa.122450, Cucsa.065790, Cucsa.364410, Cucsa.339370, Cucsa.107360, Cucsa.055390, Cucsa.140230, Cucsa.340450, Cucsa.201720, Cucsa.112620, Cucsa.196700, Cucsa.387690, Cucsa.013890,
Cucsa.254860, Cucsa.342950, Cucsa.011230, Cucsa.160080, Cucsa.205380, Cucsa.241940, Cucsa.292330, Cucsa.308020, Cucsa.316850, Cucsa.085190, Cucsa.363390, Cucsa.072630, Cucsa.244550, Cucsa.130660, Cucsa.313310, Cucsa.334290, Cucsa.245440, Cucsa.285860, Cucsa.098580, Cucsa.031700, Cucsa.263520, Cucsa.033830, Cucsa.377720, Cucsa.364680, Cucsa.089500,
Cucsa.293970, Cucsa.176010, Cucsa.286060, Cucsa.286640, Cucsa.127890, Cucsa.048000, Cucsa.285050, Cucsa.160540, Cucsa.265590, Cucsa.260300, Cucsa.112430, Cucsa.008070, Cucsa.386140, Cucsa.176520, Cucsa.005080, Cucsa.159930, Cucsa.011990, Cucsa.318680, Cucsa.099790, Cucsa.064410, Cucsa.059800, Cucsa.053540, Cucsa.031990, Cucsa.088120, Cucsa.244200,
Cucsa.165480, Cucsa.045160, Cucsa.177510
